Carnitine biosynthesis in Aspergillus hiratsukae

Class: Amine and polyamine biosynthesis. Proteins placed by automatic annotation (unreviewed entries).

Other members. Genes: CNMCM5793_000931 (A0A8H6UQY7)
